A KEGG organism pathway
Organism: Nakamurella multipartita (Prokaryotes > Bacteria > Actinomycetota > Nakamurella)
Derived from the reference map by orthology, which does not show that the pathway is active here.

[Genes]
- Namu_0969: L-carnitine dehydratase/bile acid-inducible protein F [K01796; EC 5.1.99.4]
- Namu_0917: AMP-dependent synthetase and ligase [K01897; EC 6.2.1.3]
- Namu_4574: AMP-dependent synthetase and ligase [K01897; EC 6.2.1.3]
- Namu_4653: conserved hypothetical protein [K01897; EC 6.2.1.3]
- Namu_4702: AMP-dependent synthetase and ligase [K01897; EC 6.2.1.3]
- Namu_1584: NAD(+) diphosphatase [K03426; EC 3.6.1.22]
- Namu_1281: isocitrate dehydrogenase, NADP-dependent [K00031; EC 1.1.1.42]
- Namu_0348: pyruvate carboxyltransferase [K01640; EC 4.1.3.4]
- Namu_4266: pyruvate carboxyltransferase [K01640; EC 4.1.3.4]
- Namu_1629: Catalase [K03781; EC 1.11.1.6]

This pathway is Peroxisome - Nakamurella multipartita.
KEGG pathway nml04146
Class: Cellular Processes > Transport and catabolism
